Organism: Lonicera japonica
Source: MapMan bin assignment (PLAZA 5.0)

Genes assigned to this bin (1):
- Lj7A451T27

MapMan bin: Protein biosynthesis > organelle machinery > mitochondrial ribosome > small ribosomal subunit proteome > component mtRPS6
Identifier: 17.7.1.2.5
Parent bin: Protein biosynthesis > organelle machinery > mitochondrial ribosome > small ribosomal subunit proteome
